Pantothenate/CoA biosynthesis in Candidatus Saccharibacteria bacterium GW2011 GWC2 44 17

Genome GCA_001029695.1 (Other_Bacteria); 1 of 13 orthologous groups present.

- CoaE, Dephospho-CoA kinase (COG0237; EC 2.7.1.24): UW38_C0001G0834 (AKM80673.1, 191 aa)
Not found in this genome: PanB (COG0413), PanE (COG1893), PanD (COG0853), GadA (COG0076), PanC (COG0414), aPPS (COG1701), CoaA (COG1072), PanK (COG5146), PoK (COG1829), CoaBC (COG0452), CoaD (COG0669), CAB4 (COG1019)
